One carbon pool by folate - Pseudoxanthomonas koreensis
KEGG pathway pkq00670
Organism: Pseudoxanthomonas koreensis (Prokaryotes > Bacteria > other Gammaproteobacteria > Pseudoxanthomonas)
Projected from a reference pathway through KEGG orthologs, so not all of it need apply to this organism.
Only part of this genome's gene assignments is listed here.
Class: Metabolism > Metabolism of cofactors and vitamins

[C1-unit interconversion, prokaryotes (module M00140, partly present)]
1) Tetrahydrofolate <=> 5,10-Methylenetetrahydrofolate. 5,10-Methylenetetrahydrofolate + Glycine + H2O <=> Tetrahydrofolate + L-Serine (R00945, EC 2.1.2.1). Catalysed by glycine hydroxymethyltransferase: glyA (ACEJ41_01925).
2) 5,10-Methylenetetrahydrofolate <=> 5,10-Methenyltetrahydrofolate. 5,10-Methylenetetrahydrofolate + NADP+ <=> 5,10-Methenyltetrahydrofolate + NADPH (R01220, EC 1.5.1.5). Catalysed by methylenetetrahydrofolate dehydrogenase (NADP+) / methenyltetrahydrofolate cyclohydrolase: folD (ACEJ41_06925).
3) 5,10-Methenyltetrahydrofolate <=> 10-Formyltetrahydrofolate. 5,10-Methenyltetrahydrofolate + H2O <=> 10-Formyltetrahydrofolate + H+ (R01655, EC 3.5.4.9). Catalysed by methylenetetrahydrofolate dehydrogenase (NADP+) / methenyltetrahydrofolate cyclohydrolase: folD.
4) 10-Formyltetrahydrofolate <=> Tetrahydrofolate. Reaction R00943.

[Methionine degradation (module M00035, partly present)]
1) L-Methionine => S-Adenosyl-L-methionine. Orthophosphate + Diphosphate + S-Adenosyl-L-methionine <=> ATP + L-Methionine + H2O (R00177, EC 2.5.1.6). Catalysed by S-adenosylmethionine synthetase: metK (ACEJ41_10340).
2) S-Adenosyl-L-methionine => S-Adenosyl-L-homocysteine. Reaction R04858.
3) S-Adenosyl-L-homocysteine => L-Homocysteine. S-Adenosyl-L-homocysteine + H2O <=> Adenosine + L-Homocysteine (R00192, EC 3.13.2.1). Catalysed by adenosylhomocysteinase: ahcY (ACEJ41_10355).
4) L-Serine + L-Homocysteine => L-Cystathionine. Reaction R01290.

[Further reactions]
* Tetrahydrofolate <=> 5,10-Methylenetetrahydrofolate. [Protein]-S8-aminomethyldihydrolipoyllysine + Tetrahydrofolate <=> Dihydrolipoylprotein + 5,10-Methylenetetrahydrofolate + Ammonia (R04125, EC 2.1.2.10). Catalysed by glycine cleavage system T protein (aminomethyltransferase): gcvT (ACEJ41_10300).
* 5,10-Methylenetetrahydrofolate => 5-Methyltetrahydrofolate. 5-Methyltetrahydrofolate + NAD+ <=> 5,10-Methylenetetrahydrofolate + NADH + H+ (R07168, EC 1.5.1.54). Catalysed by methylenetetrahydrofolate reductase (NADH): metF (ACEJ41_10370).
* 5,10-Methenyltetrahydrofolate => Folinic acid. Folinic acid <=> 5,10-Methenyltetrahydrofolate + H2O (R02300, EC 2.1.2.10). Catalysed by glycine cleavage system T protein (aminomethyltransferase): gcvT.
* 5,10-Methenyltetrahydrofolate => Tetrahydrofolate. 5'-Phosphoribosylglycinamide + 5,10-Methenyltetrahydrofolate + H2O <=> 5'-Phosphoribosyl-N-formylglycinamide + Tetrahydrofolate (R04326, EC 2.1.2.2). Catalysed by phosphoribosylglycinamide formyltransferase 1: purN (ACEJ41_04130).
* 10-Formyltetrahydrofolate => Tetrahydrofolate. 10-Formyltetrahydrofolate + H2O <=> Formate + Tetrahydrofolate (R00944, EC 3.5.1.10). Catalysed by formyltetrahydrofolate deformylase: purU (ACEJ41_00075).
* 10-Formyltetrahydrofolate <=> Tetrahydrofolate. 10-Formyltetrahydrofolate + 5'-Phosphoribosylglycinamide <=> Tetrahydrofolate + 5'-Phosphoribosyl-N-formylglycinamide (R04325, EC 2.1.2.2). Catalysed by phosphoribosylglycinamide formyltransferase 1: purN.
* 10-Formyltetrahydrofolate <=> Tetrahydrofolate. 10-Formyltetrahydrofolate + 1-(5'-Phosphoribosyl)-5-amino-4-imidazolecarboxamide <=> Tetrahydrofolate + 1-(5'-Phosphoribosyl)-5-formamido-4-imidazolecarboxamide (R04560, EC 2.1.2.3). Catalysed by phosphoribosylaminoimidazolecarboxamide formyltransferase / IMP cyclohydrolase: purH (ACEJ41_11245).

[Other genes on the map]
* gcvP (ACEJ41_09185): glycine cleavage system P protein (glycine dehydrogenase) [K00281; EC 1.4.4.2]
* lpdA (ACEJ41_07455): dihydrolipoyl dehydrogenase [K00382; EC 1.8.1.4]
* lpdA (ACEJ41_11120): dihydrolipoyl dehydrogenase [K00382; EC 1.8.1.4]
* gcvH (ACEJ41_10295): glycine cleavage system H protein [K02437]

[Modules complete in this genome]
* Glycine cleavage system (M00621)
